One subsystem of EMBL GEMs Halolactibacillus alkaliphilus CGMCC 1 6843, a genome-scale metabolic model of Halolactibacillus alkaliphilus CGMCC 1 6843: 19 reactions and 20 genes.
The model file names no subsystems; reactions are grouped by the subsystem or pathway that their identifiers have in BiGG, VMH, KEGG or MetaCyc, so a group may be only a fragment of its pathway.

- L-Aspartate + Carbamoyl phosphate => N-Carbamoyl-L-aspartate + H+ + Phosphate in the cytosol. Aspartate carbamoyltransferase (EC 2.1.3.2), encoded by WP_089799443.1.
- (S)-Dihydroorotate + H2O <=> N-Carbamoyl-L-aspartate + H+ in the cytosol. Dihydroorotase (EC 3.5.2.3), encoded by WP_089799445.1.
- ATP + L-Glutamine + H2O + UTP => ADP + CTP + L-Glutamate + 2 H+ + Phosphate in the cytosol. CTP synthase (glutamine) (EC 6.3.4.2), encoded by WP_089802752.1.
- (S)-Dihydroorotate + O2 => Hydrogen peroxide + Orotate in the cytosol. Dihydoorotic acid dehydrogenase  irreversible (EC 1.3.99.11), encoded by WP_089799451.1 and WP_089799452.1.
- Orotidine 5'-phosphate + Diphosphate <=> Orotate + 5-Phospho-alpha-D-ribose 1-diphosphate in the cytosol. Orotate phosphoribosyltransferase (EC 2.4.2.10), encoded by WP_089799456.1.
- L-Glutamine + H2O + 5-Phospho-alpha-D-ribose 1-diphosphate => L-Glutamate + Diphosphate + 5-Phospho-beta-D-ribosylamine in the cytosol. Glutamine phosphoribosyldiphosphate amidotransferase (EC 2.4.2.14), encoded by WP_089802415.1.
- ATP + Glycine + 5-Phospho-beta-D-ribosylamine <=> ADP + N1-(5-Phospho-D-ribosyl)glycinamide + H+ + Phosphate in the cytosol. Phosphoribosylglycinamide synthase (EC 6.3.4.13), encoded by WP_089802422.1.
- 10-Formyltetrahydrofolate + N1-(5-Phospho-D-ribosyl)glycinamide <=> N2-Formyl-N1-(5-phospho-D-ribosyl)glycinamide + H+ + 5,6,7,8-Tetrahydrofolate in the cytosol. Phosphoribosylglycinamide formyltransferase (EC 2.1.2.2), encoded by WP_089802419.1.
- 10-Formyltetrahydrofolate + 5-Amino-1-(5-Phospho-D-ribosyl)imidazole-4-carboxamide <=> 5-Formamido-1-(5-phospho-D-ribosyl)imidazole-4-carboxamide + 5,6,7,8-Tetrahydrofolate in the cytosol. Phosphoribosylaminoimidazolecarboxamide formyltransferase (EC 2.1.2.3), encoded by WP_089802421.1.
- H+ + Orotidine 5'-phosphate => CO2 + UMP in the cytosol. Orotidine-5'-phosphate decarboxylase (EC 4.1.1.23), encoded by WP_089799454.1.
- ATP + 2-(Formamido)-N1-(5-phospho-D-ribosyl)acetamidine => ADP + 5-amino-1-(5-phospho-D-ribosyl)imidazole + 2 H+ + Phosphate in the cytosol. Phosphoribosylaminoimidazole synthase (EC 6.3.3.1), encoded by WP_089802417.1.
- 5-amino-1-(5-phospho-D-ribosyl)imidazole-4-carboxylate + L-Aspartate + ATP => (S)-2-[5-Amino-1-(5-phospho-D-ribosyl)imidazole-4-carboxamido]succinate + ADP + H+ + Phosphate in the cytosol. Phosphoribosylaminoimidazolesuccinocarboxamide synthase (EC 6.3.2.6), encoded by WP_089802406.1 or WP_089803599.1.
- (S)-2-[5-Amino-1-(5-phospho-D-ribosyl)imidazole-4-carboxamido]succinate <=> 5-Amino-1-(5-Phospho-D-ribosyl)imidazole-4-carboxamide + Fumarate in the cytosol. Adenylosuccinate lyase (EC 4.3.2.2), encoded by WP_089802404.1.
- N6-(1,2-Dicarboxyethyl)-AMP <=> AMP + Fumarate in the cytosol. Adenylsuccinate lyase (EC 4.3.2.2), encoded by WP_089802404.1.
- L-Aspartate + GTP + IMP => N6-(1,2-Dicarboxyethyl)-AMP + GDP + 2 H+ + Phosphate in the cytosol. Adenylosuccinate synthase (EC 6.3.4.4), encoded by WP_089798984.1.
- DATP + GMP <=> DADP + GDP in the cytosol. Guanylate kinase  GMPdATP (EC 2.7.4.8), encoded by WP_089799462.1.
- GMP + 2 H+ + NADPH => IMP + NADP+ + Ammonium in the cytosol. GMP reductase (EC 1.7.1.7), encoded by WP_089802279.1.
- H2O + IMP + NAD+ => H+ + NADH + Xanthosine 5'-phosphate in the cytosol. IMP dehydrogenase (EC 1.1.1.205), encoded by WP_089798919.1.
- ATP + L-Glutamine + H2O + Xanthosine 5'-phosphate => AMP + L-Glutamate + GMP + 2 H+ + Diphosphate in the cytosol. GMP synthase (EC 6.3.5.2), encoded by WP_089803410.1.

Genes: WP_089802404.1, WP_089798984.1, WP_089802421.1, WP_089799443.1, WP_089802752.1, WP_089799451.1, WP_089799452.1, WP_089799445.1, WP_089802419.1, WP_089799462.1, WP_089802415.1, WP_089802279.1, WP_089803410.1, WP_089798919.1, WP_089799454.1, WP_089799456.1, WP_089802422.1, WP_089802417.1, WP_089802406.1, WP_089803599.1

Subsystem: Purine and Pyrimidine Biosynthesis